Heme A biosynthesis in Cognatishimia maritima

Class: Porphyrin-containing compound metabolism. Proteins placed by automatic annotation (unreviewed entries).

Sub-pathway: heme A from heme O
Step 1 of 1: heme a synthase (EC 1.17.99.9). Genes: ctaA (SAMN04488044_0291, A0A1M5IE27)
  Fe(II)-heme o + 2 A + H2O = Fe(II)-heme a + 2 AH2 [RHEA:63388]
